Pathway: Cyanoamino acid metabolism - Melampsora larici-populina
KEGG pathway mlr00460
Organism: Melampsora larici-populina (Eukaryotes > Fungi > Basidiomycetes > Pucciniomycetes)
Genes are placed on KEGG's reference pathway by orthology. The organism may not use every step.
Class: Metabolism > Metabolism of other amino acids

Reactions:
3-Cyano-L-alanine => gamma-Glutamyl-beta-cyanoalanine. 3-Cyano-L-alanine + L-Glutamate <=> gamma-Glutamyl-beta-cyanoalanine + H2O (R03970, EC 2.3.2.2). Catalysed by gamma-glutamyltranspeptidase / glutathione hydrolase: MELLADRAFT_44118; gamma-glutamyltranspeptidase / glutathione hydrolase / leukotriene-C4 hydrolase: MELLADRAFT_48096.
3-Aminopropiononitrile => gamma-Glutamyl-beta-aminopropiononitrile. 3-Aminopropiononitrile + L-Glutamate <=> gamma-Glutamyl-beta-aminopropiononitrile + H2O (R03971, EC 2.3.2.2). Catalysed by gamma-glutamyltranspeptidase / glutathione hydrolase: MELLADRAFT_44118; gamma-glutamyltranspeptidase / glutathione hydrolase / leukotriene-C4 hydrolase: MELLADRAFT_48096.
Dhurrin => (S)-4-Hydroxymandelonitrile. Dhurrin + H2O <=> (S)-4-Hydroxymandelonitrile + beta-D-Glucose (R10035, EC 3.2.1.21). Catalysed by beta-glucosidase: MELLADRAFT_46484.
Glycine <=> L-Serine. 5,10-Methylenetetrahydrofolate + Glycine + H2O <=> Tetrahydrofolate + L-Serine (R00945, EC 2.1.2.1). Catalysed by glycine hydroxymethyltransferase: MELLADRAFT_53874.
Prunasin => Mandelonitrile. Prunasin + H2O <=> Mandelonitrile + D-Glucose (R02558, EC 3.2.1.21). Catalysed by beta-glucosidase: MELLADRAFT_46484.
Amygdalin => Prunasin. Prunasin + D-Glucose <=> Amygdalin + H2O (R02985, EC 3.2.1.21). Catalysed by beta-glucosidase: MELLADRAFT_46484.
Lotaustralin => (2R)-2-Hydroxy-2-methylbutanenitrile. Lotaustralin + H2O <=> (2R)-2-Hydroxy-2-methylbutanenitrile + beta-D-Glucose (R10039, EC 3.2.1.21). Catalysed by beta-glucosidase: MELLADRAFT_46484.
Linamarin => Acetone cyanohydrin. Linamarin + H2O <=> Acetone cyanohydrin + beta-D-Glucose (R10040, EC 3.2.1.21). Catalysed by beta-glucosidase: MELLADRAFT_46484.

Compounds on the reference map, across all species:
Ammonia; Glycine; L-Aspartate; L-Serine; L-Phenylalanine; L-Tyrosine; L-Cysteine; L-Asparagine; L-Valine; Glutamate; L-Isoleucine; Formamide; Mandelonitrile; Prunasin; Hydrogen cyanide; Alanine; Linamarin; 3-Cyano-L-alanine; Acetone cyanohydrin; N-Hydroxy-L-tyrosine; (E)-2-Methylpropanal oxime; (S)-4-Hydroxymandelonitrile; (E)-4-Hydroxyphenylacetaldoxime; Dhurrin; 3-Aminopropiononitrile; gamma-Glutamyl-beta-cyanoalanine; alpha-Aminopropiononitrile; gamma-Amino-gamma-cyanobutanoate; gamma-Glutamyl-beta-aminopropiononitrile; Amygdalin; Lotaustralin; N,N-Dihydroxy-L-tyrosine; Phenylacetonitrile; (Z)-Phenylacetaldehyde oxime; (2R)-2-Hydroxy-2-methylbutanenitrile; (E)-2-Methylbutanal oxime; N-Hydroxy-L-phenylalanine; (E)-Phenylacetaldoxime; N,N-Dihydroxy-L-phenylalanine; N-Hydroxy-L-isoleucine; N,N-Dihydroxy-L-isoleucine; (Z)-2-Methylbutanal oxime; N-Hydroxy-L-valine; N,N-Dihydroxy-L-valine; (Z)-2-Methylpropanal oxime

Related pathways:
Alanine, aspartate and glutamate metabolism; Glycine, serine and threonine metabolism; Cysteine and methionine metabolism; Valine, leucine and isoleucine biosynthesis; Tyrosine metabolism; Phenylalanine metabolism; beta-Alanine metabolism; Selenocompound metabolism; D-Amino acid metabolism; Glutathione metabolism; Nitrogen metabolism
